EMBL GEMs Streptomyces megasporus NRRL B 16372: Sulfur metabolism
Organism: Streptomyces megasporus NRRL B 16372
7 reactions and 4 genes.
The model file names no subsystems; reactions are grouped by the subsystem or pathway that their identifiers have in BiGG, VMH, KEGG or MetaCyc, so a group may be only a fragment of its pathway.

- Reduced FMN + O2 + Taurine -> Aminoacetaldehyde + FMN + H+ + H2O + Sulfite in the cytosol. FMNH2 dependent monooxygenase, encoded by WP_031510473.1.
- Aminoacetaldehyde + H2O + Nicotinamide adenine dinucleotide -> Glycine + 2 H+ + Nicotinamide adenine dinucleotide - reduced in the cytosol. Aminoacetaldehyde oxidation, encoded by WP_031510292.1.
- 5 H+ + 3 Nicotinamide adenine dinucleotide phosphate - reduced + Sulfite -> 3 H2O + Hydrogen sulfide + 3 Nicotinamide adenine dinucleotide phosphate in the cytosol. Sulfite reductase (NADPH2) (EC 1.8.1.2), no gene assigned.
- H2O + Bimane conjugated mycothiol (mtb) -> 1D-myo-inositol 2-deoxy-D-glucopyranoside + Acetyl-cystine-bimane in the cytosol. MSHAMID, encoded by WP_031506397.1.
- Acetyl-CoA + Cys-1D-myo-inositol 2-deoxy-D-glucopyranoside -> Coenzyme A + Mycothiol (reduced) in the cytosol. Mycothiol synthase, encoded by WP_031508142.1.
- 3 H2O + 3 Nicotinamide adenine dinucleotide phosphate + Methanethiol <-> 4 H+ + Methanesulfonate + 3 Nicotinamide adenine dinucleotide phosphate - reduced in the cytosol. Metanesulfonate reductase  NADPH2 (EC 1.8.2.2), no gene assigned.
- H2O + 3'-Phosphoadenylyl sulfate -> 2 H+ + Adenosine 3',5'-bisphosphate + Sulfate in the cytosol. PAPSSH (EC 3.6.2.2), no gene assigned.

Genes: WP_031510292.1, WP_031510473.1, WP_031506397.1, WP_031508142.1